Fatty acid elongation in Aeromonas bestiarum
Subsystem of Aeromonas_bestiarum_S6_bc6__testmultiplegenomes_RAST_fbamodel_SEED_model (TheMEMOLab/SalmonMicrobialGenomeAtlas_SMGA), a genome-scale metabolic model of Aeromonas bestiarum. It holds 14 reactions and 9 genes.
The model file names no subsystems; reactions are grouped by the subsystem or pathway that their identifiers have in BiGG, VMH, KEGG or MetaCyc, so a group may be only a fragment of its pathway.

1. (S)-3-Hydroxyhexadecanoyl-CoA hydro-lyase, EC 4.2.1.17, 4.2.1.74
   (S)-3-Hydroxyhexadecanoyl-CoA <=> H2O + (2E)-Hexadecenoyl-CoA  (cytosol_0)
   Genes: (Aeromonas_bestiarum_S6_bc6__testmultiplegenomes.RAST.CDS.1025 or Aeromonas_bestiarum_S6_bc6__testmultiplegenomes.RAST.CDS.4330 or Aeromonas_bestiarum_S6_bc6__testmultiplegenomes.RAST.CDS.3546 or Aeromonas_bestiarum_S6_bc6__testmultiplegenomes.RAST.CDS.1443) or Aeromonas_bestiarum_S6_bc6__testmultiplegenomes.RAST.CDS.1041

2. (S)-Hydroxyhexanoyl-CoA:NAD+ oxidoreductase, EC 1.1.1.211, 1.1.1.35
   NAD + (S)-Hydroxyhexanoyl-CoA <=> NADH + H+ + 3-Oxohexanoyl-CoA  (cytosol_0)
   Genes: Aeromonas_bestiarum_S6_bc6__testmultiplegenomes.RAST.CDS.1443 or Aeromonas_bestiarum_S6_bc6__testmultiplegenomes.RAST.CDS.3546

3. butanoyl CoA acetyl CoA C butanoyltransferase, EC 2.3.1.16, 2.3.1.9
   Acetyl-CoA + Butyryl-CoA <=> CoA + 3-Oxohexanoyl-CoA  (cytosol_0)
   Genes: (Aeromonas_bestiarum_S6_bc6__testmultiplegenomes.RAST.CDS.1341 or Aeromonas_bestiarum_S6_bc6__testmultiplegenomes.RAST.CDS.1444 or Aeromonas_bestiarum_S6_bc6__testmultiplegenomes.RAST.CDS.3547) or Aeromonas_bestiarum_S6_bc6__testmultiplegenomes.RAST.CDS.1341

4. (S)-Hydroxyhexanoyl-CoA hydro-lyase, EC 4.2.1.-, 4.2.1.17, 4.2.1.74
   (S)-Hydroxyhexanoyl-CoA <=> H2O + (2E)-Hexenoyl-CoA  (cytosol_0)
   Genes: Aeromonas_bestiarum_S6_bc6__testmultiplegenomes.RAST.CDS.1041 or (Aeromonas_bestiarum_S6_bc6__testmultiplegenomes.RAST.CDS.1025 or Aeromonas_bestiarum_S6_bc6__testmultiplegenomes.RAST.CDS.4330 or Aeromonas_bestiarum_S6_bc6__testmultiplegenomes.RAST.CDS.3546 or Aeromonas_bestiarum_S6_bc6__testmultiplegenomes.RAST.CDS.1443)

5. Hexanoyl-CoA:acetyl-CoA C-acyltransferase, EC 2.3.1.16
   Acetyl-CoA + Hexanoyl-CoA <=> CoA + 3-Oxooctanoyl-CoA  (cytosol_0)
   Genes: Aeromonas_bestiarum_S6_bc6__testmultiplegenomes.RAST.CDS.3547 or Aeromonas_bestiarum_S6_bc6__testmultiplegenomes.RAST.CDS.1341 or Aeromonas_bestiarum_S6_bc6__testmultiplegenomes.RAST.CDS.1444

6. (S)-Hydroxydecanoyl-CoA hydro-lyase, EC 4.2.1.17, 4.2.1.74
   (S)-Hydroxydecanoyl-CoA <=> H2O + (2E)-Decenoyl-CoA  (cytosol_0)
   Genes: (Aeromonas_bestiarum_S6_bc6__testmultiplegenomes.RAST.CDS.4330 or Aeromonas_bestiarum_S6_bc6__testmultiplegenomes.RAST.CDS.1025 or Aeromonas_bestiarum_S6_bc6__testmultiplegenomes.RAST.CDS.1443 or Aeromonas_bestiarum_S6_bc6__testmultiplegenomes.RAST.CDS.3546) or Aeromonas_bestiarum_S6_bc6__testmultiplegenomes.RAST.CDS.1041

7. (S)-3-Hydroxydodecanoyl-CoA hydro-lyase, EC 4.2.1.17, 4.2.1.74
   (S)-3-Hydroxydodecanoyl-CoA <=> H2O + (2E)-Dodecenoyl-CoA  (cytosol_0)
   Genes: (Aeromonas_bestiarum_S6_bc6__testmultiplegenomes.RAST.CDS.4330 or Aeromonas_bestiarum_S6_bc6__testmultiplegenomes.RAST.CDS.1025 or Aeromonas_bestiarum_S6_bc6__testmultiplegenomes.RAST.CDS.3546 or Aeromonas_bestiarum_S6_bc6__testmultiplegenomes.RAST.CDS.1443) or Aeromonas_bestiarum_S6_bc6__testmultiplegenomes.RAST.CDS.1041

8. Octanoyl-CoA:acetyl-CoA C-acyltransferase, EC 2.3.1.16
   Acetyl-CoA + Octanoyl-CoA <=> CoA + 3-Oxodecanoyl-CoA  (cytosol_0)
   Genes: (Aeromonas_bestiarum_S6_bc6__testmultiplegenomes.RAST.CDS.3547 or Aeromonas_bestiarum_S6_bc6__testmultiplegenomes.RAST.CDS.1444 or Aeromonas_bestiarum_S6_bc6__testmultiplegenomes.RAST.CDS.1341) or (Aeromonas_bestiarum_S6_bc6__testmultiplegenomes.RAST.CDS.1444 or Aeromonas_bestiarum_S6_bc6__testmultiplegenomes.RAST.CDS.1341 or Aeromonas_bestiarum_S6_bc6__testmultiplegenomes.RAST.CDS.3547)

9. myristoyl-CoA:acetylCoA C-myristoyltransferase, EC 2.3.1.155, 2.3.1.16
   Acetyl-CoA + Myristoyl-CoA <=> CoA + 3-Oxopalmitoyl-CoA  (cytosol_0)
   Genes: Aeromonas_bestiarum_S6_bc6__testmultiplegenomes.RAST.CDS.1444 or Aeromonas_bestiarum_S6_bc6__testmultiplegenomes.RAST.CDS.1341 or Aeromonas_bestiarum_S6_bc6__testmultiplegenomes.RAST.CDS.3547

10. (S)-Hydroxyoctanoyl-CoA hydro-lyase, EC 4.2.1.17, 4.2.1.74
   (S)-Hydroxyoctanoyl-CoA <=> H2O + (2E)-Octenoyl-CoA  (cytosol_0)
   Genes: (Aeromonas_bestiarum_S6_bc6__testmultiplegenomes.RAST.CDS.4330 or Aeromonas_bestiarum_S6_bc6__testmultiplegenomes.RAST.CDS.1025 or Aeromonas_bestiarum_S6_bc6__testmultiplegenomes.RAST.CDS.3546 or Aeromonas_bestiarum_S6_bc6__testmultiplegenomes.RAST.CDS.1443) or Aeromonas_bestiarum_S6_bc6__testmultiplegenomes.RAST.CDS.1041

11. Decanoyl-CoA:acetyl-CoA C-acyltransferase, EC 2.3.1.16
   Acetyl-CoA + Decanoyl-CoA <=> CoA + 3-Oxododecanoyl-CoA  (cytosol_0)
   Genes: (Aeromonas_bestiarum_S6_bc6__testmultiplegenomes.RAST.CDS.1444 or Aeromonas_bestiarum_S6_bc6__testmultiplegenomes.RAST.CDS.1341 or Aeromonas_bestiarum_S6_bc6__testmultiplegenomes.RAST.CDS.3547) or (Aeromonas_bestiarum_S6_bc6__testmultiplegenomes.RAST.CDS.3547 or Aeromonas_bestiarum_S6_bc6__testmultiplegenomes.RAST.CDS.1341 or Aeromonas_bestiarum_S6_bc6__testmultiplegenomes.RAST.CDS.1444)

12. Palmitoyl-CoA hydrolase, EC 3.1.2.2, 3.1.2.22
   H2O + Palmitoyl-CoA => CoA + H+ + Palmitate  (cytosol_0)
   Genes: Aeromonas_bestiarum_S6_bc6__testmultiplegenomes.RAST.CDS.507

13. (S)-3-Hydroxytetradecanoyl-CoA hydro-lyase, EC 4.2.1.17, 4.2.1.74
   (S)-3-Hydroxytetradecanoyl-CoA <=> H2O + (2E)-Tetradecenoyl-CoA  (cytosol_0)
   Genes: (Aeromonas_bestiarum_S6_bc6__testmultiplegenomes.RAST.CDS.4330 or Aeromonas_bestiarum_S6_bc6__testmultiplegenomes.RAST.CDS.1025 or Aeromonas_bestiarum_S6_bc6__testmultiplegenomes.RAST.CDS.1443 or Aeromonas_bestiarum_S6_bc6__testmultiplegenomes.RAST.CDS.3546) or Aeromonas_bestiarum_S6_bc6__testmultiplegenomes.RAST.CDS.1041

14. Lauroyl-CoA:acetyl-CoA C-acyltransferase, EC 2.3.1.16
   Acetyl-CoA + Lauroyl-CoA <=> CoA + 3-Oxotetradecanoyl-CoA  (cytosol_0)
   Genes: (Aeromonas_bestiarum_S6_bc6__testmultiplegenomes.RAST.CDS.3547 or Aeromonas_bestiarum_S6_bc6__testmultiplegenomes.RAST.CDS.1341 or Aeromonas_bestiarum_S6_bc6__testmultiplegenomes.RAST.CDS.1444) or (Aeromonas_bestiarum_S6_bc6__testmultiplegenomes.RAST.CDS.3547 or Aeromonas_bestiarum_S6_bc6__testmultiplegenomes.RAST.CDS.1444 or Aeromonas_bestiarum_S6_bc6__testmultiplegenomes.RAST.CDS.1341)

Genes: Aeromonas_bestiarum_S6_bc6__testmultiplegenomes.RAST.CDS.1025, Aeromonas_bestiarum_S6_bc6__testmultiplegenomes.RAST.CDS.4330, Aeromonas_bestiarum_S6_bc6__testmultiplegenomes.RAST.CDS.3546, Aeromonas_bestiarum_S6_bc6__testmultiplegenomes.RAST.CDS.1443, Aeromonas_bestiarum_S6_bc6__testmultiplegenomes.RAST.CDS.1041, Aeromonas_bestiarum_S6_bc6__testmultiplegenomes.RAST.CDS.1341, Aeromonas_bestiarum_S6_bc6__testmultiplegenomes.RAST.CDS.1444, Aeromonas_bestiarum_S6_bc6__testmultiplegenomes.RAST.CDS.3547, Aeromonas_bestiarum_S6_bc6__testmultiplegenomes.RAST.CDS.507